Organism: Brassica napus
Source: MapMan bin assignment (PLAZA 5.0)

Genes assigned to this bin (6):
A09p65930, C08p50030, A08p35240, A06p05400, C05p06520, C08p03620

MapMan bin: Photosynthesis > photophosphorylation > photosystem I > PS-I complex > component PsaO
Identifier: 1.1.4.2.15
Parent bin: Photosynthesis > photophosphorylation > photosystem I > PS-I complex
